EMBL GEMs Hyphomonas polymorpha PS728: Histidine metabolism
Organism: Hyphomonas polymorpha PS728
17 reactions and 16 genes.
The model file names no subsystems; reactions are grouped by the subsystem or pathway that their identifiers have in BiGG, VMH, KEGG or MetaCyc, so a group may be only a fragment of its pathway.

1. Allantoate amidinohydrolase  reversible (ALLTAHr), EC 3.5.3.4
   Allantoate + H2O <=> (-)-Ureidoglycolate + Urea  (cytosol)

2. Phosphoribosylpyrophosphate synthetase (PRPPS), EC 2.7.6.1
   ATP + Alpha-D-Ribose 5-phosphate <=> AMP + H+ + 5-Phospho-alpha-D-ribose 1-diphosphate  (cytosol)
   Genes: WP_035599105.1

3. ATP phosphoribosyltransferase (ATPPRT), EC 2.4.2.17
   ATP + 5-Phospho-alpha-D-ribose 1-diphosphate => Diphosphate + 1-(5-Phosphoribosyl)-ATP  (cytosol)
   Genes: WP_035594056.1

4. Phosphoribosyl-ATP pyrophosphatase (PRATPP), EC 3.6.1.31
   H2O + 1-(5-Phosphoribosyl)-ATP => H+ + Diphosphate + 1-(5-Phosphoribosyl)-AMP  (cytosol)
   Genes: WP_035601052.1 or WP_051612465.1

5. Phosphoribosyl-AMP cyclohydrolase (PRAMPC), EC 3.5.4.19
   H2O + 1-(5-Phosphoribosyl)-AMP => 1-(5-Phosphoribosyl)-5-[(5-phosphoribosylamino)methylideneamino]imidazole-4-carboxamide  (cytosol)
   Genes: WP_035601052.1 or WP_051612465.1

6. 1-(5-phosphoribosyl)-5-[(5-phosphoribosylamino)methylideneamino)imidazole-4-carboxamide isomerase (PRMICI), EC 5.3.1.16
   1-(5-Phosphoribosyl)-5-[(5-phosphoribosylamino)methylideneamino]imidazole-4-carboxamide <=> 5-[(5-phospho-1-deoxyribulos-1-ylamino)methylideneamino]-1-(5-phosphoribosyl)imidazole-4-carboxamide  (cytosol)
   Genes: WP_035597672.1

7. Imidazole-glycerol-3-phosphate synthase (IG3PS), EC 4.1.3.-
   L-Glutamine + 5-[(5-phospho-1-deoxyribulos-1-ylamino)methylideneamino]-1-(5-phosphoribosyl)imidazole-4-carboxamide => 5-Amino-1-(5-Phospho-D-ribosyl)imidazole-4-carboxamide + D-erythro-1-(Imidazol-4-yl)glycerol 3-phosphate + L-Glutamate + H+  (cytosol)
   Genes: WP_035597190.1 or (WP_035597190.1 and WP_035597674.1)

8. Imidazoleglycerol-phosphate dehydratase (IGPDH), EC 4.2.1.19
   D-erythro-1-(Imidazol-4-yl)glycerol 3-phosphate => H2O + 3-(Imidazol-4-yl)-2-oxopropyl phosphate  (cytosol)
   Genes: WP_035597679.1

9. Histidinol-phosphate transaminase (HSTPT), EC 2.6.1.9
   L-Glutamate + 3-(Imidazol-4-yl)-2-oxopropyl phosphate => 2-Oxoglutarate + L-Histidinol phosphate  (cytosol)
   Genes: WP_035594376.1

10. Histidinol-phosphatase (HISTP), EC 3.1.3.15
   H2O + L-Histidinol phosphate => L-Histidinol + Phosphate  (cytosol)
   Genes: WP_035597679.1 or WP_035599548.1

11. Histidinol dehydrogenase (HISTD), EC 1.1.1.23
   H2O + L-Histidinol + 2 NAD+ => 3 H+ + L-Histidine + 2 NADH  (cytosol)
   Genes: WP_035599389.1

12. Histidase r (HISDr), EC 4.3.1.3
   L-Histidine => Ammonium + Urocanate  (cytosol)
   Genes: WP_035601601.1

13. Urocanase (URCN), EC 4.2.1.49
   H2O + Urocanate => 4-Imidazolone-5-propanoate  (cytosol)
   Genes: WP_035601606.1

14. Imidazolonepropionase (IZPN), EC 3.5.2.7
   H2O + 4-Imidazolone-5-propanoate => H+ + N-Formimidoyl-L-glutamate  (cytosol)
   Genes: WP_035601598.1

15. Formimidoylglutamase (FGLU), EC 3.5.3.8
   H+ + H2O + N-Formimidoyl-L-glutamate => L-Glutamate + Formamide  (cytosol)

16. FORGLUIH, EC 3.5.3.13
   2 H+ + H2O + N-Formimidoyl-L-glutamate => Ammonia + N-Formyl-L-glutamate  (cytosol)
   Genes: WP_035601595.1

17. N-Formyl-L-glutamate amidohydrolase (NFORGLUAH), EC 3.5.1.68
   H2O + N-Formyl-L-glutamate => Formate + L-Glutamate + 2 H+  (cytosol)
   Genes: WP_035601604.1